Organism: Agromyces badenianii. Proteins placed by automatic annotation (unreviewed entries).

Sub-pathway: L-serine from 3-phospho-D-glycerate
Step 1 of 3: phosphoglycerate dehydrogenase (EC 1.1.1.95); 2-oxoglutarate reductase (EC 1.1.1.399). Genes: DCE93_09240 (A0A2S0WZX0)
  (2R)-3-phosphoglycerate + NAD(+) = 3-phosphooxypyruvate + NADH + H(+) [RHEA:12641]
  (R)-2-hydroxyglutarate + NAD(+) = 2-oxoglutarate + NADH + H(+) [RHEA:49612]
Step 2 of 3: phosphoserine transaminase (EC 2.6.1.52). Genes: DCE93_03185 (A0A2S0WU64)
  O-phospho-L-serine + 2-oxoglutarate = 3-phosphooxypyruvate + L-glutamate [RHEA:14329]
  4-(phosphooxy)-L-threonine + 2-oxoglutarate = (R)-3-hydroxy-2-oxo-4-phosphooxybutanoate + L-glutamate [RHEA:16573]
Step 3 of 3: phosphoserine phosphatase (EC 3.1.3.3). Genes: serB (DCE93_07600, A0A2S0X004)
  O-phospho-D-serine + H2O = D-serine + phosphate [RHEA:24873]
  O-phospho-L-serine + H2O = L-serine + phosphate [RHEA:21208]

Pathway: L-serine biosynthesis (amino-acid biosynthesis) in Agromyces badenianii.
